One subsystem of 512402.5 (emmamglass/ProbioticsAndWomensHealth), a genome-scale metabolic model of Mycobacterium heraklionense: 17 reactions and 14 genes.
The model file names no subsystems; reactions are grouped by the subsystem or pathway that their identifiers have in BiGG, VMH, KEGG or MetaCyc, so a group may be only a fragment of its pathway.
Identifiers like msa:Mycsm_04004 are KEGG genes, often of other species, which seem to stand in for this genome's matching genes.

1. (S)-2-acetolactate pyruvate-lyase (carboxylating), EC 2.2.1.6, 4.1.3.18
   2 Pyruvate + H+ => CO2 + (2S)-2-hydroxy-2-methyl-3-oxobutanoate  (cytosol)
   Genes: msa:Mycsm_04004 or mmin:MMIN_22940 or mmin:MMIN_04200 or mmin:MMIN_32280 or mhib:MHIB_02410 or mhib:MHIB_21520

2. (R)-2,3-Dihydroxy-3-methylbutanoate:NADP+ oxidoreductase (isomerizing), EC 1.1.1.86
   NADPH + H+ + (2S)-2-hydroxy-2-methyl-3-oxobutanoate <=> (2R)-2,3-dihydroxy-3-methylbutanoate + NADP  (cytosol)
   Genes: mmin:MMIN_04190

3. (R)-2,3-Dihydroxy-3-methylbutanoate hydro-lyase, EC 4.2.1.9
   (2R)-2,3-dihydroxy-3-methylbutanoate => H2O + 3-Methyl-2-oxobutanoate  (cytosol)
   Genes: mmin:MMIN_19030

4. Valine--Pyruvate Aminotransferase, EC 2.6.1.66
   L-Valine + Pyruvate <=> 3-Methyl-2-oxobutanoate + L-Alanine  (cytosol)
   Genes: mmin:MMIN_20430

5. 2-Isopropylmalate Synthase, EC 2.3.3.13, 4.1.3.12
   H2O + Acetyl-CoA + 3-Methyl-2-oxobutanoate => CoA + H+ + 2-Isopropylmalate  (cytosol)
   Genes: mhib:MHIB_37810 or svt:SVTN_02670

6. Isopropylmalate Isomerase, EC 4.2.1.33
   2-Isopropylmalate <=> 2-Isopropylmaleate + H2O  (cytosol)
   Genes: mhib:MHIB_21230 or mhib:MHIB_21220

7. Isopropylmalate Isomerase, EC 4.2.1.33
   3-Isopropylmalate <=> H2O + 2-Isopropylmaleate  (cytosol)
   Genes: mhib:MHIB_21230 or mhib:MHIB_21220

8. (S)-2-Acetolactate methylmutase, EC 1.1.1.86, 5.4.99.3
   (2S)-2-hydroxy-2-methyl-3-oxobutanoate <=> 2-Oxo-3-hydroxyisovalerate  (cytosol)
   Genes: mmin:MMIN_04190

9. (R)-2,3-Dihydroxy-3-methylbutanoate:NADP+ oxidoreductase, EC 1.1.1.86
   NADP + 2,3-Dihydroxy-isovalerate <=> NADPH + H+ + 2-Oxo-3-hydroxyisovalerate  (cytosol)
   Genes: mmin:MMIN_04190

10. (R)-2-Methylmalate Hydro-Lyase, EC 4.2.1.35
   D-Citramalate <=> H2O + Citraconate  (cytosol)
   Genes: mhib:MHIB_21230 or mhib:MHIB_21220

11. 2-methylmaleate hydratase
   Citraconate + H2O <=> D-erythro-3-Methylmalate  (cytosol)
   Genes: mhib:MHIB_21230 or mhib:MHIB_21220

12. (2R,3S)-3-methylmalate:NAD+ oxidoreductase, EC 1.1.1.85
   NAD + D-erythro-3-Methylmalate => NADH + CO2 + 2-Oxobutyrate  (cytosol)
   Genes: mjd:JDM601_2717

13. Acetolactate Synthase, EC 2.2.1.6
   Pyruvate + H+ + 2-Oxobutyrate <=> CO2 + 2-Aceto-2-hydroxybutanoate  (cytosol)
   Genes: msa:Mycsm_04004 or mmin:MMIN_22940 or mmin:MMIN_04200 or mmin:MMIN_32280 or mhib:MHIB_02410 or mhib:MHIB_21520

14. (S)-2-Aceto-2-hydroxybutanoate:NADP+ oxidoreductase (isomerizing), EC 1.1.1.86, 5.4.99.3
   2-Aceto-2-hydroxybutanoate <=> (R)-3-Hydroxy-3-methyl-2-oxopentanoate  (cytosol)
   Genes: mmin:MMIN_04190

15. (R)-2,3-Dihydroxy-3-methylpentanoate:NADP+ oxidoreductase, EC 1.1.1.86
   2,3-Dihydroxy-3-methylvalerate + NADP <=> NADPH + H+ + (R)-3-Hydroxy-3-methyl-2-oxopentanoate  (cytosol)
   Genes: mmin:MMIN_04190

16. (2R,3S)-3-isopropylmalate:NAD+ oxidoreductase, EC 1.1.1.85
   NAD + 3-Isopropylmalate <=> 2-isopropyl-3-oxosuccinate + NADH + H+  (cytosol)
   Genes: mjd:JDM601_2717

17. Dihydroxy-Acid Dehydratase, EC 4.2.1.9
   2,3-Dihydroxy-3-methylvalerate => H2O + 3MOP  (cytosol)
   Genes: mmin:MMIN_19030

Subsystem: Valine, leucine and isoleucine biosynthesis